Coenzyme F420 biosynthesis in Thermofilum pendens Hrk 5

Class: Cofactor biosynthesis. Proteins placed by automatic annotation (unreviewed entries).

Other members. Genes: Tpen_1465 (A1S082)
